Phytohormone action > signalling peptides > CRP (cysteine-rich-peptide) category > EPF/EPFL-peptide activity
Schrenkiella parvula, MapMan bin assignment (PLAZA 5.0)

Identifier: 11.10.2.3
Parent bin: Phytohormone action > signalling peptides > CRP (cysteine-rich-peptide) category
Child terms with annotated genes: Phytohormone action > signalling peptides > CRP (cysteine-rich-peptide) category > EPF/EPFL-peptide activity > EPF/EPFL-precursor polypeptide (9); Phytohormone action > signalling peptides > CRP (cysteine-rich-peptide) category > EPF/EPFL-peptide activity > ERF-peptide receptor (ER) (3); Phytohormone action > signalling peptides > CRP (cysteine-rich-peptide) category > EPF/EPFL-peptide activity > EPF-peptide receptor (TMM) (1)

Phytohormone action > signalling peptides > CRP (cysteine-rich-peptide) category > EPF/EPFL-peptide activity > EPF/EPFL-precursor polypeptide (9):
Sp1g29480, Sp3g12130, Sp3g20520, Sp3g34130, Sp4g12930, Sp6g33120, Sp7g09835, Sp7g12830, Sp7g35460

Phytohormone action > signalling peptides > CRP (cysteine-rich-peptide) category > EPF/EPFL-peptide activity > ERF-peptide receptor (ER) (3):
- Sp6g35720
- Sp4g06960
- Sp2g25430

Phytohormone action > signalling peptides > CRP (cysteine-rich-peptide) category > EPF/EPFL-peptide activity > EPF-peptide receptor (TMM) (1):
Sp5g35720
